Acetyl-CoA biosynthesis in Micromonospora orduensis

Class: Metabolic intermediate biosynthesis. Proteins placed by automatic annotation (unreviewed entries).

Sub-pathway: acetyl-CoA from acetate
Step 1 of 2: acetate kinase (EC 2.7.2.1). Genes: ackA (FHG89_01660, A0A5C4R0D4)
  acetate + ATP = acetyl phosphate + ADP [RHEA:11352]
Step 2 of 2: phosphate acetyltransferase (EC 2.3.1.8). Genes: FHG89_01655 (A0A5C4QZP4)
  acetyl-CoA + phosphate = acetyl phosphate + CoA [RHEA:19521]
